S-adenosyl-L-methionine biosynthesis in Colletotrichum chlorophyti

Class: Amino-acid biosynthesis. Proteins placed by automatic annotation (unreviewed entries).

Sub-pathway: S-adenosyl-L-methionine from L-methionine
Step 1 of 1: methionine adenosyltransferase (EC 2.5.1.6). Genes: CCHL11_09705 (A0A1Q8R9Q8)
  L-methionine + ATP + H2O = S-adenosyl-L-methionine + phosphate + diphosphate [RHEA:21080]

Not placed at a step:
Other members. Genes: CCHL11_03883 (A0A1Q8RKN8)
